Organism: Pontibrevibacter nitratireducens ALG8, genome GCF_011290545.1 (Alphaproteobacteria); 1 of 4 orthologous groups of one pathway present.

- TamB, Autotransporter translocation and assembly protein TamB (COG2911): G8E03_RS03960 (WP_166188906.1, 1734 aa)
Not found in this genome: FhaC (COG2831), Hia (COG5295), EstA (COG5571)

Pathway or system: Type V secretion system.
